A KEGG organism pathway
Organism: Clostridium perfringens ATCC 13124 (Prokaryotes > Bacteria > Clostridia > Clostridium)
The steps and any description are KEGG's general ones. This genome's genes are matched to them by orthology.

## Reaction sequence 1 (genes listed for only part of it)
1. GTP => 2,5-Diamino-6-(5-phospho-D-ribosylamino)pyrimidin-4(3H)-one. GTP + 4 H2O <=> Formate + 2,5-Diamino-6-(5-phospho-D-ribosylamino)pyrimidin-4(3H)-one + 2 Orthophosphate (R00425, EC 3.5.4.25). Catalysed by 3,4-dihydroxy 2-butanone 4-phosphate synthase / GTP cyclohydrolase II: ribA (CPF_0548).
2. 2,5-Diamino-6-(5-phospho-D-ribosylamino)pyrimidin-4(3H)-one => 5-Amino-6-(5'-phosphoribosylamino)uracil. 2,5-Diamino-6-(5-phospho-D-ribosylamino)pyrimidin-4(3H)-one + H2O <=> 5-Amino-6-(5'-phosphoribosylamino)uracil + Ammonia (R03459, EC 3.5.4.26). Catalysed by diaminohydroxyphosphoribosylaminopyrimidine deaminase / 5-amino-6-(5-phosphoribosylamino)uracil reductase: ribD (CPF_0546).
3. 5-Amino-6-(5'-phosphoribosylamino)uracil => 5-Amino-6-(5'-phospho-D-ribitylamino)uracil. 5-Amino-6-(5'-phospho-D-ribitylamino)uracil + NADP+ <=> 5-Amino-6-(5'-phosphoribosylamino)uracil + NADPH + H+ (R03458, EC 1.1.1.193). Catalysed by diaminohydroxyphosphoribosylaminopyrimidine deaminase / 5-amino-6-(5-phosphoribosylamino)uracil reductase: ribD.
4. 5-Amino-6-(5'-phospho-D-ribitylamino)uracil => 5-Amino-6-(1-D-ribitylamino)uracil. Reaction R07280. No gene is listed for this step.
5. New starting compound: D-Ribulose 5-phosphate => L-3,4-Dihydroxybutan-2-one 4-phosphate. D-Ribulose 5-phosphate <=> L-3,4-Dihydroxybutan-2-one 4-phosphate + Formate (R07281, EC 4.1.99.12). Catalysed by 3,4-dihydroxy 2-butanone 4-phosphate synthase / GTP cyclohydrolase II: ribA.
6. 5-Amino-6-(1-D-ribitylamino)uracil + L-3,4-Dihydroxybutan-2-one 4-phosphate => 6,7-Dimethyl-8-(D-ribityl)lumazine. 5-Amino-6-(1-D-ribitylamino)uracil + L-3,4-Dihydroxybutan-2-one 4-phosphate <=> 6,7-Dimethyl-8-(D-ribityl)lumazine + 2 H2O + Orthophosphate (R04457, EC 2.5.1.78). Catalysed by 6,7-dimethyl-8-ribityllumazine synthase: ribH (CPF_0549).
7. 6,7-Dimethyl-8-(D-ribityl)lumazine => Riboflavin. 2 6,7-Dimethyl-8-(D-ribityl)lumazine <=> Riboflavin + 5-Amino-6-(1-D-ribitylamino)uracil (R00066, EC 2.5.1.9). Catalysed by riboflavin synthase: ribE (CPF_0547).
8. Riboflavin => FMN. ATP + Riboflavin <=> ADP + FMN (R00549, EC 2.7.1.26). Catalysed by riboflavin kinase / FMN adenylyltransferase: ribF (CPF_1936).
9. FMN => FAD. ATP + FMN <=> Diphosphate + FAD (R00161, EC 2.7.7.2). Catalysed by riboflavin kinase / FMN adenylyltransferase: ribF.

## Further reactions
* Dimethylallyl diphosphate => Dimethylallyl phosphate. Dimethylallyl diphosphate + H2O <=> Dimethylallyl phosphate + Orthophosphate (R12896, EC 3.6.1.-). Catalysed by ADP-ribose diphosphatase: CPF_2065, CPF_2150.
* Prenol => Dimethylallyl phosphate. Prenol + ATP <=> Dimethylallyl phosphate + ADP (R12897, EC 2.7.1.-). Catalysed by hydroxyethylthiazole kinase: thiM (CPF_1544).

This pathway is Riboflavin metabolism - Clostridium perfringens ATCC 13124.
KEGG pathway cpf00740
Class: Metabolism > Metabolism of cofactors and vitamins
